Organism: Calamus simplicifolius
Source: MapMan bin assignment (PLAZA 5.0)

A1-class protease (101):
CALSI_Maker00000165, CALSI_Maker00000282, CALSI_Maker00000431, CALSI_Maker00000494, CALSI_Maker00000914, CALSI_Maker00000942, CALSI_Maker00001047, CALSI_Maker00001048, CALSI_Maker00001049, CALSI_Maker00001053, CALSI_Maker00001054, CALSI_Maker00001057, CALSI_Maker00001293, CALSI_Maker00002394, CALSI_Maker00002763, CALSI_Maker00003286, CALSI_Maker00003493, CALSI_Maker00003606, CALSI_Maker00003771, CALSI_Maker00004138, CALSI_Maker00004139, CALSI_Maker00004151, CALSI_Maker00005322, CALSI_Maker00006238, CALSI_Maker00007011,
CALSI_Maker00007051, CALSI_Maker00007095, CALSI_Maker00007382, CALSI_Maker00007604, CALSI_Maker00009459, CALSI_Maker00009567, CALSI_Maker00009642, CALSI_Maker00009781, CALSI_Maker00010159, CALSI_Maker00010491, CALSI_Maker00010503, CALSI_Maker00010865, CALSI_Maker00012696, CALSI_Maker00013539, CALSI_Maker00014133, CALSI_Maker00014663, CALSI_Maker00015489, CALSI_Maker00015901, CALSI_Maker00016370, CALSI_Maker00016829, CALSI_Maker00017263, CALSI_Maker00018066, CALSI_Maker00018739, CALSI_Maker00018793, CALSI_Maker00019507,
CALSI_Maker00020248, CALSI_Maker00021868, CALSI_Maker00021870, CALSI_Maker00022504, CALSI_Maker00022741, CALSI_Maker00022983, CALSI_Maker00023127, CALSI_Maker00023310, CALSI_Maker00023841, CALSI_Maker00024089, CALSI_Maker00024837, CALSI_Maker00025639, CALSI_Maker00026040, CALSI_Maker00026042, CALSI_Maker00028809, CALSI_Maker00031076, CALSI_Maker00031845, CALSI_Maker00032608, CALSI_Maker00033165, CALSI_Maker00033181, CALSI_Maker00033767, CALSI_Maker00033840, CALSI_Maker00033842, CALSI_Maker00034001, CALSI_Maker00034161,
CALSI_Maker00034882, CALSI_Maker00035357, CALSI_Maker00036051, CALSI_Maker00036075, CALSI_Maker00036081, CALSI_Maker00036394, CALSI_Maker00037373, CALSI_Maker00038404, CALSI_Maker00042489, CALSI_Maker00044114, CALSI_Maker00044189, CALSI_Maker00045056, CALSI_Maker00046177, CALSI_Maker00046178, CALSI_Maker00046347, CALSI_Maker00046589, CALSI_Maker00046754, CALSI_Maker00047045, CALSI_Maker00047176, CALSI_Maker00047575, CALSI_Maker00047855, CALSI_Maker00048384, CALSI_Maker00048449, CALSI_Maker00048783, CALSI_Maker00048966,
CALSI_Maker00049381

MapMan bin: Protein homeostasis > proteolysis > aspartic-type peptidase activities
Identifier: 19.4.3
Parent bin: Protein homeostasis > proteolysis
Child terms with annotated genes: Protein homeostasis > proteolysis > aspartic-type peptidase activities > A1-class protease (Pepsin) (101)
